ADP-L-glycero-beta-D-manno-heptose biosynthesis in Bradyrhizobium rifense

Class: Nucleotide-sugar biosynthesis. Proteins placed by automatic annotation (unreviewed entries).

Sub-pathway: ADP-L-glycero-beta-D-manno-heptose from D-glycero-beta-D-manno-heptose 7-phosphate
Step 1 of 4: D-glycero-beta-D-manno-heptose-7-phosphate kinase (EC 2.7.1.167); D-glycero-beta-D-manno-heptose 1-phosphate adenylyltransferase (EC 2.7.7.70). Genes: rfaE1 (FXB40_27500, A0A5D3KAD0)
  D-glycero-beta-D-manno-heptose 7-phosphate + ATP = D-glycero-beta-D-manno-heptose 1,7-bisphosphate + ADP + H(+) [RHEA:27473]
  D-glycero-beta-D-manno-heptose 1-phosphate + ATP + H(+) = ADP-D-glycero-beta-D-manno-heptose + diphosphate [RHEA:27465]
Step 4 of 4: ADP-glyceromanno-heptose 6-epimerase (EC 5.1.3.20). Genes: rfaD (FXB40_27505, A0A5D3K6Z8)
  ADP-D-glycero-beta-D-manno-heptose = ADP-L-glycero-beta-D-manno-heptose [RHEA:17577]
